A KEGG organism pathway
Organism: Ciconia boyciana (Oriental stork) (Eukaryotes > Animals > Birds > other Neoaves)
Projected from a reference pathway through KEGG orthologs, so not all of it need apply to this organism.
Only part of this genome's gene assignments is listed here.

## Interactions and regulation (reference wiring, genes placed by orthology)
* TNFSF10 activates 140643979 [TNFRSF10A_B].
* 140643979 [TNFRSF10A_B] activates FADD.
* FADD activates 140657621 [CASP8] and 140657624 [CASP10].
* 140657624 [CASP10] activates BID.
* 140657621 [CASP8] activates CASP6, CASP3, CASP7 and BID.
* CASP6 inhibits LMNA group (LMNA, LMNB2, LMNB1, 140655511 [LMNB]) and ACTB/ACTG1/140655212 [ACTB_G1].
* CASP7 inhibits PARP1/PARP4/PARP3 and ACTB/ACTG1/140655212 [ACTB_G1].
* CASP3 inhibits SPTAN1, PARP1/PARP4/PARP3, DFFA and ACTB/ACTG1/140655212 [ACTB_G1].
* FASLG activates FAS.
* FAS activates FADD and DAXX.
* DAXX activates MAP3K5.
* MAP3K5 activates MAPK10/MAPK8/MAPK9 by phosphorylation.
* MAPK10/MAPK8/MAPK9 inhibits BCL2L1 and BCL2 by phosphorylation.
* MAPK10/MAPK8/MAPK9 activates BID.
* MAPK10/MAPK8/MAPK9 activates JUN and FOS by phosphorylation.
* BCL2 inhibits BAX/140644691 [BAX] and BAK1.
* BCL2L1 inhibits BAX/140644691 [BAX] and BAK1.
* FOS induces expression of TP53, FAS, FASLG and BCL2L11.
* JUN induces expression of TP53, FAS, FASLG and BCL2L11.
* CFLAR inhibits 140657621 [CASP8] and 140657624 [CASP10].
* The complex of TRAF2 + ERN2/ERN1 activates MAP3K5.
* EIF2AK3 phosphorylates EIF2S1.
* EIF2S1 activates ATF4.
* ATF4 induces expression of DDIT3.
* DDIT3 indirectly inhibits BCL2L1 and BCL2.
* Calcium cation activates CAPN11/CAPN1/CAPN2.
* 140644751 [TNF] activates TNFRSF1A.
* TNFRSF1A activates the complex of FADD + TRADD and the complex of TRAF2 + RIPK1 + TRADD.
* The complex of FADD + TRADD activates 140657621 [CASP8] and 140657624 [CASP10].
* TRAF2 activates DAB2IP and MAP3K14.
* DAB2IP activates MAP3K5.
* MAP3K14 activates CHUK/IKBKB/IKBKG by phosphorylation.
* CHUK/IKBKB/IKBKG phosphorylates NFKBIA.
* NFKBIA dissociates from NFKB1/RELA.
* NFKB1/RELA induces expression of PTPN13, CFLAR, BIRC2/XIAP, GADD45B/GADD45G/GADD45A, TRAF1/TRAF2, BCL2L1 and BCL2A1.
* The complex of CASP2 + PIDD1 activates BID.
* CTSB group (CTSB, CTSC, CTSD, CTSH, CTSK, CTSL, CTSZ, 140643515 [CTSL]) inhibits BCL2L1, BCL2 and BIRC2/XIAP.
* CTSB group activates BID.
* BIRC2/XIAP inhibits CASP9, CASP3 and CASP7.
* CASP9 inhibits PARP1/PARP4/PARP3.
* CASP9 activates CASP6, CASP3 and CASP7.
* MCL1 inhibits BCL2L11.
* BCL2L11 inhibits BCL2L1 and BCL2.
* BCL2L11 activates BAX/140644691 [BAX].
* DIABLO inhibits BIRC2/XIAP.
* SEPTIN4 inhibits BIRC2/XIAP.
* HTRA2 inhibits BIRC2/XIAP.
* ATM activates TP53 by phosphorylation.
* TP53 induces expression of BAK1, BAX/140644691 [BAX], PIDD1, BID, APAF1, FAS, 140643979 [TNFRSF10A_B] and PMAIP1.
* PMAIP1 inhibits BCL2 and BCL2L1.
* CYCS activates CASP9.
* CYCS binds APAF1.
* APAF1 activates CASP9.
* NGF activates NTRK1.
* NTRK1 indirectly activates PIK3CA group (PIK3CA, PIK3CB, PIK3CD, PIK3R2, PIK3R1, PIK3R3) and HRAS/KRAS/NRAS.
* HRAS/KRAS/NRAS activates RAF1.
* RAF1 activates MAP2K1/MAP2K2 by phosphorylation.
* MAP2K1/MAP2K2 activates MAPK1 by phosphorylation.
* MAPK1 indirectly induces expression of BCL2.
* PIK3CA group activates Phosphatidylinositol-3,4,5-trisphosphate.
* Phosphatidylinositol-3,4,5-trisphosphate activates PDPK1.
* PDPK1 activates AKT2/AKT3/AKT1 by phosphorylation.
* AKT2/AKT3/AKT1 activates CHUK/IKBKB/IKBKG by phosphorylation.
* 140645144 [CSF2RB]/140645204 [CSF2RB] activates HRAS/KRAS/NRAS.
* 140645144 [CSF2RB]/140645204 [CSF2RB] indirectly activates PIK3CA group.

## Genes
* PIK3CA (140653911): phosphatidylinositol-4,5-bisphosphate 3-kinase catalytic subunit alpha/beta/delta [K00922; EC 2.7.1.153]
* PIK3CB (140654566): phosphatidylinositol-4,5-bisphosphate 3-kinase catalytic subunit alpha/beta/delta [K00922; EC 2.7.1.153]
* PIK3CD (140661739): phosphatidylinositol-4,5-bisphosphate 3-kinase catalytic subunit alpha/beta/delta [K00922; EC 2.7.1.153]
* ENDOG (140661416): endonuclease G, mitochondrial [K01173]
* CTSC (140646588): cathepsin C [K01275; EC 3.4.14.1]
* CTSB (140650233): cathepsin B [K01363; EC 3.4.22.1]
* 140643515: procathepsin L-like [K01365; EC 3.4.22.15]
* CTSL (140651042): (RefSeq) procathepsin L [K01365; EC 3.4.22.15]
* CTSH (140655346): cathepsin H [K01366; EC 3.4.22.16]
* CAPN11 (140649446): calpain-1 [K01367; EC 3.4.22.52]
* CAPN1 (140660419): calpain-1 [K01367; EC 3.4.22.52]
* CTSK (140644293): cathepsin K [K01371; EC 3.4.22.38]
* CTSD (140652803): cathepsin D [K01379; EC 3.4.23.5]
* APAF1 (140653614): apoptotic protease-activating factor [K02084]
* 140644691: apoptosis regulator BAX [K02159]
* BAX (140644692): apoptosis regulator BAX [K02159]
* BCL2 (140647932): apoptosis regulator Bcl-2 [K02161]
* BCL2A1 (140655715): hematopoietic Bcl-2-related protein A1 [K02162]
* CASP2 (140659571): caspase 2 [K02186; EC 3.4.22.55]
* CASP3 (140651658): caspase 3 [K02187; EC 3.4.22.56]
* DAXX (140644776): death-associated protein 6 [K02308]
* DFFA (140661749): DNA fragmentation factor, 45 kD, alpha subunit [K02310]
* FADD (140653193): FAS-associated death domain protein [K02373]
* PTPN13 (140652309): tyrosine-protein phosphatase non-receptor type 13 [K02374]
* MCL1 (140644169): myeloid leukemia cell differntiation protein MCL-1 [K02539]
* NFKB1 (140652403): nuclear factor NF-kappa-B p105 subunit [K02580]
* NGF (140662716): nerve growth factor, beta [K02582]
* PIK3R2 (140643404): phosphoinositide-3-kinase regulatory subunit alpha/beta/delta [K02649]
* PIK3R1 (140650679): phosphoinositide-3-kinase regulatory subunit alpha/beta/delta [K02649]
* PIK3R3 (140653908): phosphoinositide-3-kinase regulatory subunit alpha/beta/delta [K02649]
* HRAS (140653532): GTPase HRas [K02833]
* RIPK1 (140647956): receptor-interacting serine/threonine-protein kinase 1 [K02861; EC 2.7.11.1]
* 140644751: tumor necrosis factor superfamily, member 2 [K03156]
* TNFRSF1A (140660378): (RefSeq) tumor necrosis factor receptor superfamily member 1A isoform X1 [K03158]
* TRADD (140657158): tumor necrosis factor receptor type 1-associated DEATH domain protein [K03171]
* TRAF1 (140661173): TNF receptor-associated factor 1 [K03172]
* TRAF2 (140661110): TNF receptor-associated factor 2 [K03173; EC 2.3.2.27]
* NTRK1 (140644014): neurotrophic tyrosine kinase receptor type 1 [K03176; EC 2.7.10.1]
* EIF2S1 (140653262): translation initiation factor 2 subunit 1 [K03237]
* CAPN2 (140649584): calpain-2 [K03853; EC 3.4.22.53]
* RAF1 (140658219): RAF proto-oncogene serine/threonine-protein kinase [K04366; EC 2.7.11.1]
* MAP2K1 (140655578): mitogen-activated protein kinase kinase 1 [K04368; EC 2.7.12.2]
* MAP2K2 (140643544): mitogen-activated protein kinase kinase 2 [K04369; EC 2.7.12.2]
* MAPK1 (140660116): mitogen-activated protein kinase 1/3 [K04371; EC 2.7.11.24]
* ATF4 (140654892): cyclic AMP-dependent transcription factor ATF-4 [K04374]
* FOS (140653518): proto-oncogene protein c-fos [K04379]
* FASLG (140654448): (RefSeq) tumor necrosis factor ligand superfamily member 6 [K04389]
* FAS (140655293): (RefSeq) tumor necrosis factor receptor superfamily member 6 [K04390]
* CASP6 (140652379): caspase 6 [K04396; EC 3.4.22.59]
* CASP7 (140655333): caspase 7 [K04397; EC 3.4.22.60]
* 140657621: caspase-8-like [K04398; EC 3.4.22.61]
* CASP9 (140661502): caspase 9 [K04399; EC 3.4.22.62]
* 140657624: caspase 10 [K04400; EC 3.4.22.63]
* GADD45B (140643644): growth arrest and DNA-damage-inducible protein [K04402]
* GADD45G (140650532): growth arrest and DNA-damage-inducible protein [K04402]
* GADD45A (140653833): growth arrest and DNA-damage-inducible protein [K04402]
* MAP3K5 (140649156): mitogen-activated protein kinase kinase kinase 5 [K04426; EC 2.7.11.25]
* MAPK10 (140652311): mitogen-activated protein kinase 8/9/10 (c-Jun N-terminal kinase) [K04440; EC 2.7.11.24]
* MAPK8 (140656149): mitogen-activated protein kinase 8/9/10 (c-Jun N-terminal kinase) [K04440; EC 2.7.11.24]
* MAPK9 (140656311): mitogen-activated protein kinase 8/9/10 (c-Jun N-terminal kinase) [K04440; EC 2.7.11.24]
* JUN (140654638): transcription factor AP-1 [K04448]
* TP53 (140645272): tumor protein p53 [K04451]
* DDIT3 (140644380): DNA damage-inducible transcript 3 [K04452]
* AKT2 (140645475): RAC serine/threonine-protein kinase [K04456; EC 2.7.11.1]
* AKT3 (140649380): RAC serine/threonine-protein kinase [K04456; EC 2.7.11.1]
* AKT1 (140652691): RAC serine/threonine-protein kinase [K04456; EC 2.7.11.1]
* MAP3K14 (140662463): mitogen-activated protein kinase kinase kinase 14 [K04466; EC 2.7.11.25]
* CHUK (140655886): inhibitor of nuclear factor kappa-B kinase subunit alpha [K04467; EC 2.7.11.10]
* BCL2L1 (140659585): Bcl-2-like 1 (apoptosis regulator Bcl-X) [K04570]
* TNFSF10 (140653990): (RefSeq) tumor necrosis factor ligand superfamily member 10 isoform X1 [K04721]
* 140643979: tumor necrosis factor receptor superfamily member 10B-like isoform X1 [K04722]
* CFLAR (140657625): CASP8 and FADD-like apoptosis regulator [K04724]
* XIAP (140658532): E3 ubiquitin-protein ligase XIAP [K04725; EC 2.3.2.27]
* BID (140657237): BH3 interacting domain death agonist [K04726]
* AIFM1 (140658703): apoptosis-inducing factor 1 [K04727; EC 1.-.-.-]
* ATM (140646517): serine-protein kinase ATM [K04728; EC 2.7.11.1]
* NFKBIA (140653514): NF-kappa-B inhibitor alpha [K04734]
* RELA (140660571): transcription factor p65 [K04735]
* 140645144: cytokine receptor common subunit beta-like [K04738]
* 140645204: cytokine receptor common subunit beta-like isoform X1 [K04738]
* ITPR1 (140657951): inositol 1,4,5-triphosphate receptor type 1 [K04958]
* ITPR2 (140657814): inositol 1,4,5-triphosphate receptor type 2 [K04959]
* 140655212: actin beta/gamma 1 [K05692]
* ACTB (140658857): actin beta/gamma 1 [K05692]
* ACTG1 (140660266): actin beta/gamma 1 [K05692]
* SPTAN1 (140661363): spectrin alpha, non-erythrocytic (fodrin) [K06114]
* PDPK1 (140659157): 3-phosphoinositide dependent protein kinase-1 [K06276; EC 2.7.11.1]
* IKBKB (140643851): inhibitor of nuclear factor kappa-B kinase subunit beta [K07209; EC 2.7.11.10]
* IKBKG (140645494): inhibitor of nuclear factor kappa-B kinase subunit gamma [K07210]
* LMNB2 (140643454): lamin B [K07611]
* LMNB1 (140650911): lamin B [K07611]
* 140655511: lamin B [K07611]
* PRF1 (140645656): perforin 1 [K07818]
* KRAS (140657767): GTPase KRas [K07827]
* NRAS (140643281): GTPase NRas [K07828]
* CTSZ (140659289): cathepsin X [K08568; EC 3.4.18.1]
* HTRA2 (140652462): HtrA serine peptidase 2 [K08669; EC 3.4.21.108]
* CYCS (140648310): cytochrome c [K08738]
* ERN2 (140658925): serine/threonine-protein kinase/endoribonuclease IRE1 [K08852; EC 2.7.11.1, 3.1.26.-]
* ERN1 (140660607): serine/threonine-protein kinase/endoribonuclease IRE1 [K08852; EC 2.7.11.1, 3.1.26.-]
* EIF2AK3 (140652011): eukaryotic translation initiation factor 2-alpha kinase 3 [K08860; EC 2.7.11.1]
* PIDD1 (140653141): leucine-rich repeats and death domain-containing protein [K10130]
* PMAIP1 (140651329): phorbol-12-myristate-13-acetate-induced protein 1 [K10131]
* DIABLO (140660028): diablo [K10522]
* PARP4 (140649931): protein mono-ADP-ribosyltransferase 3/4 [K10798; EC 2.4.2.-]
* PARP3 (140658035): protein mono-ADP-ribosyltransferase 3/4 [K10798; EC 2.4.2.-]
* LMNA (140644108): lamin A/C [K12641]
* BAK1 (140643357): Bcl-2 homologous antagonist/killer [K14021]
* BIRC2 (140646546): baculoviral IAP repeat-containing protein 2/3 [K16060]
* BCL2L11 (140649833): Bcl-2-like protein 11 [K16341]
* SEPTIN4 (140660742): septin 4 [K16943]
* DAB2IP (140661206): disabled homolog 2-interacting protein [K19901]
* PARP1 (140649607): poly [ADP-ribose] polymerase 1 [K24070; EC 2.4.2.30]

This pathway is Apoptosis - Ciconia boyciana (Oriental stork).
KEGG pathway cboy04210
Class: Cellular Processes > Cell growth and death
